# Valine, leucine and isoleucine degradation - Aciduricibacillus chroicocephali
KEGG pathway achp00280
Organism: Aciduricibacillus chroicocephali (Prokaryotes > Bacteria > Bacilli > Aciduricibacillus)
Projected from a reference pathway through KEGG orthologs, so not all of it need apply to this organism.
Only part of this genome's gene assignments is listed here.
Class: Metabolism > Amino acid metabolism

Reactions:
- L-Leucine <=> 4-Methyl-2-oxopentanoate. L-Leucine + 2-Oxoglutarate <=> 4-Methyl-2-oxopentanoate + L-Glutamate (R01090, EC 2.6.1.42). Catalysed by branched-chain amino acid aminotransferase: ilvE (QR721_02115), QR721_10645.
- 4-Methyl-2-oxopentanoate + Thiamin diphosphate => 3-Methyl-1-hydroxybutyl-ThPP. 4-Methyl-2-oxopentanoate + Thiamin diphosphate <=> 3-Methyl-1-hydroxybutyl-ThPP + CO2 (R07601, EC 1.2.4.4). Catalysed by 2-oxoisovalerate dehydrogenase E1 component subunit alpha: QR721_07530; 2-oxoisovalerate dehydrogenase E1 component subunit beta: QR721_07525.
- 3-Methyl-1-hydroxybutyl-ThPP + Enzyme N6-(lipoyl)lysine <=> [Dihydrolipoyllysine-residue (2-methylpropanoyl)transferase] S-(3-methylbutanoyl)dihydrolipoyllysine + Thiamin diphosphate (R07602, EC 1.2.4.4). Catalysed by 2-oxoisovalerate dehydrogenase E1 component subunit alpha: QR721_07530; 2-oxoisovalerate dehydrogenase E1 component subunit beta: QR721_07525.
- [Dihydrolipoyllysine-residue (2-methylpropanoyl)transferase] S-(3-methylbutanoyl)dihydrolipoyllysine => 3-Methylbutanoyl-CoA + Enzyme N6-(dihydrolipoyl)lysine. 3-Methylbutanoyl-CoA + Enzyme N6-(dihydrolipoyl)lysine <=> CoA + [Dihydrolipoyllysine-residue (2-methylpropanoyl)transferase] S-(3-methylbutanoyl)dihydrolipoyllysine (R04097, EC 2.3.1.168). Catalysed by 2-oxoisovalerate dehydrogenase E2 component (dihydrolipoyl transacylase): QR721_07520.
- Enzyme N6-(dihydrolipoyl)lysine => Enzyme N6-(lipoyl)lysine. Enzyme N6-(dihydrolipoyl)lysine + NAD+ <=> Enzyme N6-(lipoyl)lysine + NADH + H+ (R07618, EC 1.8.1.4). Catalysed by dihydrolipoyl dehydrogenase: lpdA (QR721_05360), lpdA (QR721_07535).
- 3-Methyl-2-oxobutanoic acid + Thiamin diphosphate => 2-Methyl-1-hydroxypropyl-ThPP. 3-Methyl-2-oxobutanoic acid + Thiamin diphosphate <=> 2-Methyl-1-hydroxypropyl-ThPP + CO2 (R07599, EC 1.2.4.4). Catalysed by 2-oxoisovalerate dehydrogenase E1 component subunit alpha: QR721_07530; 2-oxoisovalerate dehydrogenase E1 component subunit beta: QR721_07525.
- 2-Methyl-1-hydroxypropyl-ThPP + Enzyme N6-(lipoyl)lysine <=> [Dihydrolipoyllysine-residue (2-methylpropanoyl)transferase] S-(2-methylpropanoyl)dihydrolipoyllysine + Thiamin diphosphate (R07600, EC 1.2.4.4). Catalysed by 2-oxoisovalerate dehydrogenase E1 component subunit alpha: QR721_07530; 2-oxoisovalerate dehydrogenase E1 component subunit beta: QR721_07525.
- (S)-3-Methyl-2-oxopentanoic acid + Thiamin diphosphate => 2-Methyl-1-hydroxybutyl-ThPP. (S)-3-Methyl-2-oxopentanoic acid + Thiamin diphosphate <=> 2-Methyl-1-hydroxybutyl-ThPP + CO2 (R07603, EC 1.2.4.4). Catalysed by 2-oxoisovalerate dehydrogenase E1 component subunit alpha: QR721_07530; 2-oxoisovalerate dehydrogenase E1 component subunit beta: QR721_07525.
- Enzyme N6-(lipoyl)lysine + 2-Methyl-1-hydroxybutyl-ThPP => [Dihydrolipoyllysine-residue (2-methylpropanoyl)transferase] S-(2-methylbutanoyl)dihydrolipoyllysine + Thiamin diphosphate. 2-Methyl-1-hydroxybutyl-ThPP + Enzyme N6-(lipoyl)lysine <=> [Dihydrolipoyllysine-residue (2-methylpropanoyl)transferase] S-(2-methylbutanoyl)dihydrolipoyllysine + Thiamin diphosphate (R07604, EC 1.2.4.4). Catalysed by 2-oxoisovalerate dehydrogenase E1 component subunit alpha: QR721_07530; 2-oxoisovalerate dehydrogenase E1 component subunit beta: QR721_07525.
- [Dihydrolipoyllysine-residue (2-methylpropanoyl)transferase] S-(2-methylbutanoyl)dihydrolipoyllysine => (S)-2-Methylbutanoyl-CoA + Enzyme N6-(dihydrolipoyl)lysine. (S)-2-Methylbutanoyl-CoA + Enzyme N6-(dihydrolipoyl)lysine <=> CoA + [Dihydrolipoyllysine-residue (2-methylpropanoyl)transferase] S-(2-methylbutanoyl)dihydrolipoyllysine (R03174, EC 2.3.1.168). Catalysed by 2-oxoisovalerate dehydrogenase E2 component (dihydrolipoyl transacylase): QR721_07520.
- Acetyl-CoA <=> Acetoacetyl-CoA. 2 Acetyl-CoA <=> CoA + Acetoacetyl-CoA (R00238, EC 2.3.1.9). Catalysed by acetyl-CoA C-acetyltransferase: QR721_12480.
- [Dihydrolipoyllysine-residue (2-methylpropanoyl)transferase] S-(2-methylpropanoyl)dihydrolipoyllysine => 2-Methylpropanoyl-CoA + Enzyme N6-(dihydrolipoyl)lysine. 2-Methylpropanoyl-CoA + Enzyme N6-(dihydrolipoyl)lysine <=> CoA + [Dihydrolipoyllysine-residue (2-methylpropanoyl)transferase] S-(2-methylpropanoyl)dihydrolipoyllysine (R02662, EC 2.3.1.168). Catalysed by 2-oxoisovalerate dehydrogenase E2 component (dihydrolipoyl transacylase): QR721_07520.
- (S)-Methylmalonate semialdehyde => Methylmalonate. (S)-Methylmalonate semialdehyde + NAD+ + H2O <=> Methylmalonate + NADH + H+ (R03869, EC 1.2.1.3). Catalysed by aldehyde dehydrogenase (NAD+): QR721_03195, QR721_06840.
- L-Valine <=> 3-Methyl-2-oxobutanoic acid. L-Valine + 2-Oxoglutarate <=> 3-Methyl-2-oxobutanoic acid + L-Glutamate (R01214, EC 2.6.1.42). Catalysed by branched-chain amino acid aminotransferase: ilvE, QR721_10645.
- L-Isoleucine <=> (S)-3-Methyl-2-oxopentanoic acid. L-Isoleucine + 2-Oxoglutarate <=> (S)-3-Methyl-2-oxopentanoic acid + L-Glutamate (R02199, EC 2.6.1.42). Catalysed by branched-chain amino acid aminotransferase: ilvE, QR721_10645.
